Isopentenyl diphosphate biosynthesis via DXP pathway in Carboxydothermus islandicus

Class: Isoprenoid biosynthesis. Proteins placed by automatic annotation (unreviewed entries).

Sub-pathway: isopentenyl diphosphate from 1-deoxy-D-xylulose 5-phosphate
Step 1 of 6: 1-deoxy-D-xylulose-5-phosphate reductoisomerase (EC 1.1.1.267). Genes: dxr (ciss_12480, A0A1L8D292)
  2-C-methyl-D-erythritol 4-phosphate + NADP(+) = 1-deoxy-D-xylulose 5-phosphate + NADPH + H(+) [RHEA:13717]
Step 2 of 6: 2-C-methyl-D-erythritol 4-phosphate cytidylyltransferase (EC 2.7.7.60). Genes: ispD (ciss_02890, A0A1L8CZI8)
  2-C-methyl-D-erythritol 4-phosphate + CTP + H(+) = 4-CDP-2-C-methyl-D-erythritol + diphosphate [RHEA:13429]
Step 3 of 6: 4-(cytidine 5'-diphospho)-2-C-methyl-D-erythritol kinase (EC 2.7.1.148). Genes: ispE (ciss_15120, A0A1L8D340)
  4-CDP-2-C-methyl-D-erythritol + ATP = 4-CDP-2-C-methyl-D-erythritol 2-phosphate + ADP + H(+) [RHEA:18437]
Step 4 of 6: 2-C-methyl-D-erythritol 2,4-cyclodiphosphate synthase (EC 4.6.1.12). Genes: ispF (ciss_02880, A0A1L8CZJ0)
  4-CDP-2-C-methyl-D-erythritol 2-phosphate = 2-C-methyl-D-erythritol 2,4-cyclic diphosphate + CMP [RHEA:23864]
Step 5 of 6: (E)-4-hydroxy-3-methylbut-2-enyl-diphosphate synthase (flavodoxin) (EC 1.17.7.3). Genes: ispG (ciss_04800, A0A1L8D087)
  (2E)-4-hydroxy-3-methylbut-2-enyl diphosphate + oxidized [flavodoxin] + H2O + 2 H(+) = 2-C-methyl-D-erythritol 2,4-cyclic diphosphate + reduced [flavodoxin] [RHEA:43604]
Step 6 of 6: 4-hydroxy-3-methylbut-2-enyl diphosphate reductase (EC 1.17.7.4). Genes: ispH (ciss_05530, A0A1L8D0B8)
  dimethylallyl diphosphate + 2 oxidized [2Fe-2S]-[ferredoxin] + H2O = (2E)-4-hydroxy-3-methylbut-2-enyl diphosphate + 2 reduced [2Fe-2S]-[ferredoxin] + 2 H(+) [RHEA:24825]
  isopentenyl diphosphate + 2 oxidized [2Fe-2S]-[ferredoxin] + H2O = (2E)-4-hydroxy-3-methylbut-2-enyl diphosphate + 2 reduced [2Fe-2S]-[ferredoxin] + 2 H(+) [RHEA:24488]
